Methane metabolism in Leishmania donovani
Subsystem of Path2Models BMID000000142254, a genome-scale metabolic model of Leishmania donovani. It holds 14 reactions and 27 genes.
The model assigns no subsystems; reactions are grouped by the KEGG pathway of their KEGG reaction, so a group may be only a fragment of its pathway. Arrows are two-way because the pipeline did not curate directions.

- D-fructofuranose 1,6-bisphosphate(4-) ⇌ D-glyceraldehyde 3-phosphate + glycerone phosphate in the intracellular. D-fructose-1,6-bisphosphate D-glyceraldehyde-3-phosphate-lyase (glycerone-phosphate-forming) (EC 4.1.2.13), encoded by LDBPK_361320. KEGG R01068, R01070.
- H(+) + ADP + glycerone phosphate ⇌ ATP + glycerone in the intracellular. ATP:glycerone phosphotransferase (EC 2.7.1.29), encoded by LDBPK_100430. KEGG R01011.
- H(+) + D-fructofuranose 1,6-bisphosphate(4-) + ADP ⇌ ATP + beta-D-fructofuranose 6-phosphate(2-) in the intracellular. ATP:D-fructose-6-phosphate 1-phosphotransferase (EC 2.7.1.11), encoded by LDBPK_292620 or LDBPK_041170. KEGG R00756, R04779.
- H2O + D-fructofuranose 1,6-bisphosphate(4-) ⇌ beta-D-fructofuranose 6-phosphate(2-) + phosphate in the intracellular. D-Fructose-1,6-bisphosphate 1-phosphohydrolase (EC 3.1.3.11), encoded by LDBPK_041170 or LDBPK_292620. KEGG R00762, R04780.
- diphosphate(3-) + AMP + acetyl-CoA(4-) ⇌ CoA + acetate + ATP in the intracellular. Acetate:CoA ligase (AMP-forming) (EC 6.2.1.1), encoded by LDBPK_230580. KEGG R00235.
- H(+) + NADH(2-) + oxaloacetate ⇌ NAD(+) + (S)-malate in the intracellular. (S)-malate:NAD+ oxidoreductase (EC 1.1.1.299, 1.1.1.37, 1.1.1.38), encoded by LDBPK_190710 or LDBPK_340140 or LDBPK_340150 or LDBPK_340160 or LDBPK_340170. KEGG R00342.
- H(+) + NADH(2-) + 3-phospho-hydroxypyruvate ⇌ 3-phospho-D-glycerate + NAD(+) in the intracellular. 3-Phospho-D-glycerate:NAD+ 2-oxidoreductase (EC 1.1.1.95), encoded by LDBPK_030030. KEGG R01513.
- 3-phospho-D-glycerate ⇌ 2-phospho-D-glycerate in the intracellular. 2-Phospho-D-glycerate 2,3-phosphomutase (EC 5.4.2.1, 5.4.2.4), encoded by LDBPK_080060 or LDBPK_366960. KEGG R01518.
- H2O + phosphoenolpyruvate ⇌ 2-phospho-D-glycerate in the intracellular. 2-phospho-D-glycerate hydro-lyase (phosphoenolpyruvate-forming) (EC 4.2.1.11), encoded by LDBPK_141240. KEGG R00658.
- H(+) + oxaloacetate + phosphate ⇌ CO(2) + H2O + phosphoenolpyruvate in the intracellular. phosphate:oxaloacetate carboxy-lyase (adding phosphate;phosphoenolpyruvate-forming) (EC 4.1.1.31), encoded by LDBPK_072500. KEGG R00345.
- H(+) + CO(2) + reduced ferredoxin + acetyl-CoA(4-) ⇌ CoA + oxidized ferredoxin + pyruvate in the intracellular. pyruvate:ferredoxin 2-oxidoreductase (CoA-acetylating) (EC 1.2.7.-, 1.2.7.1), encoded by LDBPK_181360 or LDBPK_210610 or LDBPK_251790 or LDBPK_291950 or LDBPK_312710 or LDBPK_312720 or LDBPK_323510 or LDBPK_362790. KEGG R01196.
- H2O + pyruvate + ATP ⇌ 2 H(+) + AMP + phosphoenolpyruvate + phosphate in the intracellular. ATP:pyruvate,water phosphotransferase (EC 2.7.9.2), encoded by LDBPK_055450. KEGG R00199.
- (6R)-5,10-methylenetetrahydrofolate + H2O + glycine ⇌ L-serine + (6S)-5,6,7,8-tetrahydrofolate in the intracellular. 5,10-Methylenetetrahydrofolate:glycine hydroxymethyltransferase (EC 2.1.2.1), encoded by LDBPK_141400 or LDBPK_282530 or LDBPK_364000. KEGG R00945.
- L-serine + glyoxylate ⇌ glycine + 3-hydroxypyruvate in the intracellular. L-Serine:glyoxylate aminotransferase (EC 2.6.1.45), encoded by LDBPK_141400 or LDBPK_282530. KEGG R00588.